Pathway: Lysine degradation - Aspergillus puulaauensis
KEGG pathway apuu00310
Organism: Aspergillus puulaauensis (Eukaryotes > Fungi > Ascomycetes > Eurotiomycetes)
The steps and any description are KEGG's general ones. This genome's genes are matched to them by orthology.
Class: Metabolism > Amino acid metabolism

Reactions:
5-Oxopentanoate <=> Glutarate. 5-Oxopentanoate + NAD+ + H2O <=> Glutarate + NADH + H+ (R02401, EC 1.2.1.20). Catalysed by succinate-semialdehyde dehydrogenase / glutarate-semialdehyde dehydrogenase: APUU_12084S, APUU_20276A, APUU_20345A, APUU_30078S, UGA2_1 (APUU_40563A), APUU_41456S, UGA2_2 (APUU_51404S), APUU_61094S, APUU_80457A.
Glutaryl-CoA => Crotonoyl-CoA. Glutaryl-CoA + Electron-transferring flavoprotein <=> Crotonoyl-CoA + Reduced electron-transferring flavoprotein + CO2 (R02488, EC 1.3.8.6). Catalysed by glutaryl-CoA dehydrogenase: APUU_31179S.
Crotonoyl-CoA => (S)-3-Hydroxybutanoyl-CoA. (S)-3-Hydroxybutanoyl-CoA <=> Crotonoyl-CoA + H2O (R03026, EC 4.2.1.17). Catalysed by enoyl-CoA hydratase: APUU_10312S, ECHS1 (APUU_10935S).
(S)-3-Hydroxybutanoyl-CoA <=> Acetoacetyl-CoA. (S)-3-Hydroxybutanoyl-CoA + NAD+ <=> Acetoacetyl-CoA + NADH + H+ (R01975, EC 1.1.1.35). Catalysed by 3-hydroxyacyl-CoA dehydrogenase: APUU_70127S.
Acetoacetyl-CoA => Acetyl-CoA. 2 Acetyl-CoA <=> CoA + Acetoacetyl-CoA (R00238, EC 2.3.1.9). Catalysed by acetyl-CoA C-acetyltransferase: ERG10 (APUU_21817A), APUU_60416A.
[Dihydrolipoyllysine-residue succinyltransferase] S-glutaryldihydrolipoyllysine => Glutaryl-CoA. Glutaryl-CoA + Enzyme N6-(dihydrolipoyl)lysine <=> CoA + [Dihydrolipoyllysine-residue succinyltransferase] S-glutaryldihydrolipoyllysine (R02571, EC 2.3.1.61). Catalysed by 2-oxoglutarate dehydrogenase E2 component (dihydrolipoamide succinyltransferase): KGD2_1 (APUU_31508A), KGD2_2 (APUU_40648S).
Enzyme N6-(dihydrolipoyl)lysine => Enzyme N6-(lipoyl)lysine. Enzyme N6-(dihydrolipoyl)lysine + NAD+ <=> Enzyme N6-(lipoyl)lysine + NADH + H+ (R07618, EC 1.8.1.4). Catalysed by dihydrolipoyl dehydrogenase: LPD1 (APUU_70794S).
L-Lysine => N6-(L-1,3-Dicarboxypropyl)-L-lysine. N6-(L-1,3-Dicarboxypropyl)-L-lysine + NAD+ + H2O <=> L-Lysine + 2-Oxoglutarate + NADH + H+ (R00715, EC 1.5.1.7). Catalysed by saccharopine dehydrogenase (NAD+, L-lysine forming): LYS1_2 (APUU_30693A).
N6-(L-1,3-Dicarboxypropyl)-L-lysine <=> L-2-Aminoadipate 6-semialdehyde. N6-(L-1,3-Dicarboxypropyl)-L-lysine + NADP+ + H2O <=> L-Glutamate + L-2-Aminoadipate 6-semialdehyde + NADPH + H+ (R02315, EC 1.5.1.10). Catalysed by saccharopine dehydrogenase (NADP+, L-glutamate forming): LYS3 (APUU_40960S).
L-Pipecolate => (S)-2,3,4,5-Tetrahydropyridine-2-carboxylate. L-Pipecolate + Oxygen <=> (S)-2,3,4,5-Tetrahydropyridine-2-carboxylate + Hydrogen peroxide (R02204, EC 1.5.3.7). Catalysed by sarcosine oxidase / L-pipecolate oxidase: APUU_11102A, APUU_21565S, APUU_21940A, APUU_30880A, APUU_31212S, APUU_40164S, APUU_60910A, APUU_70303A, APUU_70330S.
Protein lysine => Protein N6-methyl-L-lysine. Protein lysine + S-Adenosyl-L-methionine <=> Protein N6-methyl-L-lysine + S-Adenosyl-L-homocysteine (R03875, EC 2.1.1.354, 2.1.1.355, 2.1.1.359, 2.1.1.360). Catalysed by [histone H3]-lysine9 N-trimethyltransferase SUV39H: APUU_50577S; [histone H3]-lysine4 N-trimethyltransferase SETD1: SET1 (APUU_41186S); [histone H3]-lysine79 N-trimethyltransferase: DOT1 (APUU_12067S); [histone H3]-lysine36 N-trimethyltransferase: SET2 (APUU_70399A).
Protein N6-methyl-L-lysine => Protein N6,N6-dimethyl-L-lysine. S-Adenosyl-L-methionine + Protein N6-methyl-L-lysine <=> S-Adenosyl-L-homocysteine + Protein N6,N6-dimethyl-L-lysine (R04866, EC 2.1.1.354, 2.1.1.355, 2.1.1.359, 2.1.1.360, 2.1.1.362). Catalysed by [histone H3]-lysine9 N-trimethyltransferase SUV39H: APUU_50577S; [histone H3]-lysine4 N-trimethyltransferase SETD1: SET1; [histone H3]-lysine79 N-trimethyltransferase: DOT1; [histone H4]-N-methyl-L-lysine20 N-methyltransferase: SET9 (APUU_51081S); [histone H3]-lysine36 N-trimethyltransferase: SET2.
Protein N6,N6-dimethyl-L-lysine => Protein N6,N6,N6-trimethyl-L-lysine. S-Adenosyl-L-methionine + Protein N6,N6-dimethyl-L-lysine <=> S-Adenosyl-L-homocysteine + Protein N6,N6,N6-trimethyl-L-lysine (R04867, EC 2.1.1.354, 2.1.1.355, 2.1.1.359, 2.1.1.360). Catalysed by [histone H3]-lysine9 N-trimethyltransferase SUV39H: APUU_50577S; [histone H3]-lysine4 N-trimethyltransferase SETD1: SET1; [histone H3]-lysine79 N-trimethyltransferase: DOT1; [histone H3]-lysine36 N-trimethyltransferase: SET2.
N6,N6,N6-Trimethyl-L-lysine => (3S)-3-Hydroxy-N6,N6,N6-trimethyl-L-lysine. N6,N6,N6-Trimethyl-L-lysine + 2-Oxoglutarate + Oxygen <=> (3S)-3-Hydroxy-N6,N6,N6-trimethyl-L-lysine + Succinate + CO2 (R03451, EC 1.14.11.8). Catalysed by trimethyllysine dioxygenase: APUU_60482S.
4-Trimethylammoniobutanal => 4-Trimethylammoniobutanoate. 4-Trimethylammoniobutanal + NAD+ + H2O <=> 4-Trimethylammoniobutanoate + NADH + H+ (R03283, EC 1.2.1.3). Catalysed by aldehyde dehydrogenase (NAD+): APUU_10019S, APUU_10053A, APUU_10092A, ALD5_1 (APUU_11535S), ALD5_2 (APUU_11858S), APUU_20357S, ALD2 (APUU_21430S), APUU_22065A, APUU_22106S, APUU_40070S, APUU_40293A, APUU_40778A, APUU_51560A, ALD5_3 (APUU_51616A), APUU_60752S, APUU_60809S, APUU_70151S, APUU_71229A, APUU_80261S, APUU_80449A, APUU_80490S, APUU_81066S.
